Aromatic Compounds Degradation, B Ketoadipate pathway in Paraglaciecola psychrophila 170
Subsystem of EMBL GEMs Paraglaciecola psychrophila 170, a genome-scale metabolic model of Paraglaciecola psychrophila 170. It holds 4 reactions and 2 genes.
The model file names no subsystems; reactions are grouped by the subsystem or pathway that their identifiers have in BiGG, VMH, KEGG or MetaCyc, so a group may be only a fragment of its pathway.

- H2O + 5-Oxo-4,5-dihydrofuran-2-acetate -> H+ + 3-Oxoadipate in the cytosol. 3-oxoadipate enol-lactone hydrolase (EC 3.1.1.24), encoded by WP_007636162.1 or WP_007637649.1.
- Succinyl-CoA + 3-Oxoadipate -> 3-Oxoadipyl-CoA + Succinate in the cytosol. 3-oxoadipate CoA-transferase (EC 2.8.3.6), no gene assigned.
- O2 + 3,4-Dihydroxybenzoate -> 2 H+ + Cis,cis-Butadiene-1,2,4-tricarboxylate in the cytosol. Protocatechuate 3 4 dioxygenase (EC 1.13.11.3), no gene assigned.
- H+ + Cis,cis-Butadiene-1,2,4-tricarboxylate -> 4-Carboxymuconolactone in the cytosol. MUCCY kt (EC 5.5.1.2), no gene assigned.

Genes: WP_007636162.1, WP_007637649.1